Pathway: Oxidative phosphorylation - Streptomyces rectiverticillatus
KEGG pathway srk00190
Organism: Streptomyces rectiverticillatus (Prokaryotes > Bacteria > Actinomycetota > Streptomyces)
Projected from a reference pathway through KEGG orthologs, so not all of it need apply to this organism.
Class: Metabolism > Energy metabolism

Reactions
  Ubiquinone + NADH + H+ => Ubiquinol + NAD+. Ubiquinone + NADH + H+ + 4 H+ <=> Ubiquinol + NAD+ + 4 H+ (R11945, EC 7.1.1.2). Catalysed by NADH-quinone oxidoreductase subunit A: FGW37_14475, FGW37_14630; NADH-quinone oxidoreductase subunit B: FGW37_14470, FGW37_14625; NADH-quinone oxidoreductase subunit C: FGW37_14465.

Compounds on the reference map, across all species
H2O; ATP; NAD+; NADH; Oxygen; ADP; Orthophosphate; Diphosphate; Succinate; H+; Fumarate; Triphosphate

Modules complete in this genome
  NADH:quinone oxidoreductase, prokaryotes (M00144)
  Succinate dehydrogenase, prokaryotes (M00149)
  Cytochrome bc1 complex respiratory unit (M00151)
  Cytochrome c oxidase, prokaryotes (M00155)
  F-type ATPase, prokaryotes and chloroplasts (M00157)
